Fatty acid biosynthesis in Lentilactobacillus buchneri subsp. silagei CD034

Class: Lipid metabolism. Proteins placed by automatic annotation (unreviewed entries).

Member: beta-ketoacyl-[acyl-carrier-protein] synthase III (EC 2.3.1.180). Genes: fabH (LBUCD034_1739, J9W734)
  malonyl-[ACP] + acetyl-CoA + H(+) = 3-oxobutanoyl-[ACP] + CO2 + CoA [RHEA:12080]
Member: 3-oxoacyl-[acyl-carrier-protein] reductase (EC 1.1.1.100). Genes: fabg3 (LBUCD034_1736, J9W525)
  a (3R)-hydroxyacyl-[ACP] + NADP(+) = a 3-oxoacyl-[ACP] + NADPH + H(+) [RHEA:17397]
Member: beta-ketoacyl-[acyl-carrier-protein] synthase I (EC 2.3.1.41); beta-ketoacyl-[acyl-carrier-protein] synthase II (EC 2.3.1.179). Genes: fabF (LBUCD034_1735, J9W9D4)
  a fatty acyl-[ACP] + malonyl-[ACP] + H(+) = a 3-oxoacyl-[ACP] + holo-[ACP] + CO2 [RHEA:22836]
  (9Z)-hexadecenoyl-[ACP] + malonyl-[ACP] + H(+) = 3-oxo-(11Z)-octadecenoyl-[ACP] + holo-[ACP] + CO2 [RHEA:55040]
Other members. Genes: acpP2 (LBUCD034_1738, J9W2Z8), acpP1 (LBUCD034_1257, J9W3Q1), accB (LBUCD034_1734, J9W729)
